Dimethylallyl diphosphate biosynthesis in Nocardioides mangrovicus

Class: Isoprenoid biosynthesis. Proteins placed by automatic annotation (unreviewed entries).

Sub-pathway: dimethylallyl diphosphate from (2E)-4-hydroxy-3-methylbutenyl diphosphate
Step 1 of 1: 4-hydroxy-3-methylbut-2-enyl diphosphate reductase (EC 1.17.7.4). Genes: ispH (D9V37_02230, A0A3L8P5V2)
  dimethylallyl diphosphate + 2 oxidized [2Fe-2S]-[ferredoxin] + H2O = (2E)-4-hydroxy-3-methylbut-2-enyl diphosphate + 2 reduced [2Fe-2S]-[ferredoxin] + 2 H(+) [RHEA:24825]
  isopentenyl diphosphate + 2 oxidized [2Fe-2S]-[ferredoxin] + H2O = (2E)-4-hydroxy-3-methylbut-2-enyl diphosphate + 2 reduced [2Fe-2S]-[ferredoxin] + 2 H(+) [RHEA:24488]

Sub-pathway: dimethylallyl diphosphate from isopentenyl diphosphate
Step 1 of 1: isopentenyl-diphosphate Delta-isomerase (EC 5.3.3.2). Genes: idi (D9V37_19035, A0A3L8P0Q0)
  isopentenyl diphosphate = dimethylallyl diphosphate [RHEA:23284]
